Organism: Rickenella mellea. Proteins placed by automatic annotation (unreviewed entries).

Sub-pathway: chorismate from D-erythrose 4-phosphate and phosphoenolpyruvate
Step 1 of 7: 3-deoxy-7-phosphoheptulonate synthase (EC 2.5.1.54). Genes: BD410DRAFT_793888 (A0A4Y7PRQ0)
  D-erythrose 4-phosphate + phosphoenolpyruvate + H2O = 7-phospho-2-dehydro-3-deoxy-D-arabino-heptonate + phosphate [RHEA:14717]
Step 6 of 7: 3-phosphoshikimate 1-carboxyvinyltransferase (EC 2.5.1.19); 3-dehydroquinate synthase (EC 4.2.3.4); 3-dehydroquinate dehydratase (EC 4.2.1.10); shikimate dehydrogenase (NADP(+)) (EC 1.1.1.25); shikimate kinase (EC 2.7.1.71). Genes: BD410DRAFT_790753 (A0A4Y7PYQ4)
  3-phosphoshikimate + phosphoenolpyruvate = 5-O-(1-carboxyvinyl)-3-phosphoshikimate + phosphate [RHEA:21256]
  7-phospho-2-dehydro-3-deoxy-D-arabino-heptonate = 3-dehydroquinate + phosphate [RHEA:21968]
  3-dehydroquinate = 3-dehydroshikimate + H2O [RHEA:21096]
  shikimate + NADP(+) = 3-dehydroshikimate + NADPH + H(+) [RHEA:17737]
  shikimate + ATP = 3-phosphoshikimate + ADP + H(+) [RHEA:13121]
Step 7 of 7: chorismate synthase (EC 4.2.3.5). Genes: BD410DRAFT_760726 (A0A4Y7QNE6)
  5-O-(1-carboxyvinyl)-3-phosphoshikimate = chorismate + phosphate [RHEA:21020]

Pathway: chorismate biosynthesis (metabolic intermediate biosynthesis) in Rickenella mellea.
